Vibrio_splendidus_S51_bc46_testmultiplegenomes (TheMEMOLab/SalmonMicrobialGenomeAtlas_SMGA): Vitamin B6 metabolism
Organism: Vibrio splendidus
11 reactions and 8 genes.

1. Erythrose 4-phosphate dehydrogenase, EC 1.2.1.72
   D-Erythrose 4-phosphate + H2O + NAD+ ⇌ 4-Phospho-D-erythronate + 2 H+ + NADH  (cytosol)
   Genes: Vibrio_splendidus_S51_bc46__testmultiplegenomes.RAST.CDS.2720

2. Erythronate 4-phosphate (4per) dehydrogenase, EC 1.1.1.290
   4-Phospho-D-erythronate + NAD+ ⇌ H+ + NADH + 2-Oxo-3-hydroxy-4-phosphobutanoate  (cytosol)
   Genes: Vibrio_splendidus_S51_bc46__testmultiplegenomes.RAST.CDS.2274

3. O-Phospho-4-hydroxy-L-threonine:2-oxoglutarate aminotransferase, EC 2.6.1.52
   L-glutamate + 2-Oxo-3-hydroxy-4-phosphobutanoate ⇌ 2-Oxoglutarate + O-Phospho-4-hydroxy-L-threonine  (cytosol)
   Genes: Vibrio_splendidus_S51_bc46__testmultiplegenomes.RAST.CDS.1227

4. 4-Hydroxy-L-threonine synthase, EC 4.2.3, 4.2.3.1
   H2O + O-Phospho-4-hydroxy-L-threonine → 4-Hydroxy-L-threonine + phosphate  (cytosol)
   Genes: Vibrio_splendidus_S51_bc46__testmultiplegenomes.RAST.CDS.504

5. NAD-dependent threonine 4-phosphate dehydrogenase
   NAD+ + O-Phospho-4-hydroxy-L-threonine ⇌ 2-Amino-3-oxo-4-phosphonooxybutyrate + H+ + NADH  (cytosol)
   Genes: Vibrio_splendidus_S51_bc46__testmultiplegenomes.RAST.CDS.380

6. 4-(phosphonooxy)threonine:NAD oxidoreductase
   NAD+ + O-Phospho-4-hydroxy-L-threonine ⇌ 3-Amino-2-oxopropyl phosphate + CO2 + NADH  (cytosol)
   Genes: Vibrio_splendidus_S51_bc46__testmultiplegenomes.RAST.CDS.380

7. pyridoxine 5-phosphate synthase
   3-Amino-2-oxopropyl phosphate + 1-deoxy-D-xylulose 5-phosphate → 2 H2O + H+ + Pyridoxine 5-phosphate + phosphate  (cytosol)
   Genes: Vibrio_splendidus_S51_bc46__testmultiplegenomes.RAST.CDS.2691

8. Pyridoxine 5-Phosphate Oxidase
   O2 + Pyridoxine 5-phosphate → Hydrogen peroxide + Pyridoxal 5-phosphate  (cytosol)
   Genes: Vibrio_splendidus_S51_bc46__testmultiplegenomes.RAST.CDS.4205

9. Pyridoxal 5-Phosphate Phosphatase, EC 3.1.3.74
   H2O + Pyridoxal 5-phosphate → phosphate + Pyridoxal  (cytosol)
   Genes: Vibrio_splendidus_S51_bc46__testmultiplegenomes.RAST.CDS.3064

10. pyridoxine 5-phosphate oxidase (anaerboic
   NAD+ + Pyridoxine 5-phosphate → H+ + NADH + Pyridoxal 5-phosphate  (cytosol)

11. Pyridoxamine 5-Phosphate Oxidase
   H2O + O2 + Pyridoxamine 5-phosphate → Hydrogen peroxide + Ammonium + Pyridoxal 5-phosphate  (cytosol)
   Genes: Vibrio_splendidus_S51_bc46__testmultiplegenomes.RAST.CDS.4205